Reproductive structure development

Organism: Oryza barthii
Source: Plant Reactome R-OBA-9031669; GO: reproductive structure development (GO:0048608)

Inferred computationally, by protein orthology, from the curated rice pathway; names of forms and residue numbers follow that pathway's proteins.

Parent pathway: Growth and developmental processes
Sub-pathways:
- Reproductive meristem phase change
- Flower development
- Inflorescence development
- Anther and pollen development
- Seed development

Members (sub-pathways included) (181): OBART01G01710, OBART01G05380, OBART01G05770, OBART01G06520, OBART01G06940, OBART01G08220, OBART01G09690, OBART01G12290, OBART01G21120, OBART01G23380, OBART01G23700, OBART01G26040, OBART01G26350, OBART01G27250, OBART01G28660, OBART01G29190, OBART01G31160, OBART01G34190, OBART01G34660, OBART01G37800, OBART01G42570, OBART01G45990, OBART02G01550, OBART02G01570, OBART02G04080, OBART02G07780, OBART02G09190, OBART02G09570, OBART02G13050, OBART02G18870, OBART02G20600, OBART02G21910, OBART02G23690, OBART02G27850, OBART02G29160, OBART02G30700, OBART02G30740, OBART02G30940, OBART02G32200, OBART02G32300, OBART02G33310, OBART02G34080, OBART02G35690, OBART02G36470, OBART02G37350, OBART02G38550, OBART03G00960, OBART03G02600, OBART03G05020, OBART03G05030, OBART03G05210, OBART03G06410, OBART03G08330, OBART03G10970, OBART03G11460, OBART03G14760, OBART03G15980, OBART03G21020, OBART03G26840, OBART03G28890, OBART03G31590, OBART03G31750, OBART03G32550, OBART03G32870, OBART03G33090, OBART03G33230, OBART03G33710, OBART03G34520, OBART03G35150, OBART03G36360, OBART03G37080, OBART03G38020, OBART03G38950, OBART03G39420, OBART03G40050, OBART04G02210, OBART04G10950, OBART04G15100, OBART04G23950, OBART04G26440, OBART04G26980, OBART04G27510, OBART04G28250, OBART04G28590, OBART04G29160, OBART04G30660, OBART05G03010, OBART05G03530, OBART05G06600, OBART05G08020, OBART05G15370, OBART05G21370, OBART05G22670, OBART05G23250, OBART05G23810, OBART05G24340, OBART05G25510, OBART05G25790, OBART05G26800, OBART05G27050, OBART05G28290, OBART06G00250, OBART06G01600, OBART06G02000, OBART06G03790, OBART06G04010, OBART06G04470, OBART06G06150, OBART06G06320, OBART06G08250, OBART06G08390, OBART06G10600, OBART06G10610, OBART06G13380, OBART06G14610, OBART06G14990, OBART06G19190, OBART06G24660, OBART06G25230, OBART06G26670, OBART06G27990, OBART07G00700, OBART07G02670, OBART07G06400, OBART07G08110, OBART07G08590, OBART07G11410, OBART07G12850, OBART07G15570, OBART07G16620, OBART07G19930, OBART07G25600, OBART07G26890, OBART07G27450, OBART08G00380, OBART08G00680, OBART08G03240, OBART08G03790, OBART08G05090, OBART08G05320, OBART08G11760, OBART08G15510, OBART08G18290, OBART08G18550, OBART08G20010, OBART08G20830, OBART08G21540, OBART09G01600, OBART09G03790, OBART09G04460, OBART09G04760, OBART09G13480, OBART09G13850, OBART09G14800, OBART10G04600, OBART10G09640, OBART10G10130, OBART10G11180, OBART10G12450, OBART10G13170, OBART10G13410, OBART10G15240, OBART10G16960, OBART10G17370, OBART10G19220, OBART11G01110, OBART11G02220, OBART11G07070, OBART11G14900, OBART11G15270, OBART11G16580, OBART11G18060, OBART11G19580, OBART12G05940, OBART12G11990, OBART12G14280, OBART12G14430, OBART12G18090, OBART12G18470, OBART12G19010, OBART12G19630